Path2Models BMID000000142685: Lipoic acid metabolism
Organism: Exiguobacterium antarcticum (strain B7)
4 reactions and 3 genes.
The model assigns no subsystems; reactions are grouped by the KEGG pathway of their KEGG reaction, so a group may be only a fragment of its pathway. Arrows are two-way because the pipeline did not curate directions.

reaction | equation | compartment | EC | gene rule | PMID
octanoyl-[acp]:sulfur sulfurtransferase | 2 5'-deoxyadenosine + 2 L-methionine zwitterion + Lipoyl-[acp] ⇌ 2 S-adenosyl-L-methionine + 2 a sulfur acceptor + octanoyl-[acyl-carrier protein] | intracellular | 2.8.1.8 | Eab7_2175 | -
protein N6-(octanoyl)lysine:sulfur sulfurtransferase | 2 5'-deoxyadenosine + 2 L-methionine zwitterion + a [lipoyl-carrier protein] N6-lipoyl-L-lysine ⇌ 2 S-adenosyl-L-methionine + Protein N6-(octanoyl)lysine + 2 a sulfur acceptor | intracellular | 2.8.1.8 | Eab7_2175 | -
R07771 | AMP + a [lipoyl-carrier protein] N6-lipoyl-L-lysine ⇌ lipoyl-AMP(1-) + apoprotein | intracellular | 2.7.7.63 | Eab7_0691 or Eab7_0862 | -
ATP:lipoate adenylyltransferase | H(+) + lipoate + ATP ⇌ diphosphate(3-) + lipoyl-AMP(1-) | intracellular | 2.7.7.63 | Eab7_0691 or Eab7_0862 | -